# PSME_00012407 targets

Organism: Pseudotsuga menziesii
Source: PlantRegMap
Method: promoter scan with the factor's binding motif, no further support

Genes with the motif in their promoter (165):
PSME_00000507, PSME_00000730, PSME_00001417, PSME_00001418, PSME_00001540, PSME_00001734, PSME_00002107, PSME_00002123, PSME_00003831, PSME_00005117, PSME_00005836, PSME_00005856, PSME_00006185, PSME_00006262, PSME_00006389, PSME_00006816, PSME_00007545, PSME_00007708, PSME_00007733, PSME_00008143, PSME_00008311, PSME_00009387, PSME_00009489, PSME_00009814, PSME_00009914,
PSME_00010109, PSME_00010420, PSME_00010584, PSME_00010867, PSME_00012537, PSME_00012856, PSME_00013685, PSME_00014085, PSME_00014539, PSME_00014824, PSME_00015743, PSME_00015821, PSME_00015992, PSME_00016125, PSME_00016137, PSME_00016366, PSME_00016539, PSME_00017215, PSME_00017583, PSME_00017938, PSME_00018552, PSME_00018593, PSME_00018963, PSME_00018979, PSME_00019616,
PSME_00019639, PSME_00020109, PSME_00020110, PSME_00020529, PSME_00021027, PSME_00021101, PSME_00021430, PSME_00022004, PSME_00022069, PSME_00022101, PSME_00022314, PSME_00022814, PSME_00023055, PSME_00024096, PSME_00024122, PSME_00024297, PSME_00024475, PSME_00024714, PSME_00025182, PSME_00025269, PSME_00025316, PSME_00025925, PSME_00026247, PSME_00026954, PSME_00027106,
PSME_00027423, PSME_00027540, PSME_00027656, PSME_00028392, PSME_00028657, PSME_00028829, PSME_00028886, PSME_00029559, PSME_00029803, PSME_00029983, PSME_00030413, PSME_00030624, PSME_00030752, PSME_00030761, PSME_00030773, PSME_00030955, PSME_00031215, PSME_00031222, PSME_00031226, PSME_00031326, PSME_00031327, PSME_00031516, PSME_00032697, PSME_00032811, PSME_00032824,
PSME_00033277, PSME_00033679, PSME_00033732, PSME_00034931, PSME_00035131, PSME_00035246, PSME_00035317, PSME_00035362, PSME_00035736, PSME_00035786, PSME_00036211, PSME_00036577, PSME_00037159, PSME_00037412, PSME_00037704, PSME_00037757, PSME_00037865, PSME_00037918, PSME_00037987, PSME_00038073, PSME_00038088, PSME_00038635, PSME_00038758, PSME_00038814, PSME_00038973,
PSME_00039071, PSME_00039472, PSME_00039813, PSME_00040179, PSME_00040583, PSME_00040750, PSME_00040802, PSME_00041501, PSME_00041647, PSME_00041800, PSME_00041835, PSME_00042031, PSME_00045163, PSME_00045184, PSME_00045216, PSME_00046195, PSME_00047376, PSME_00049435, PSME_00049545, PSME_00049732, PSME_00050622, PSME_00050642, PSME_00050762, PSME_00051161, PSME_00051745,
PSME_00052081, PSME_00052112, PSME_00052867, PSME_00053184, PSME_00053432, PSME_00053783, PSME_00054032, PSME_00054317, PSME_00054572, PSME_00054979, PSME_00055067, PSME_00055105, PSME_00055789, PSME_00056198, PSME_00056731
